One subsystem of AGORA2 Citrobacter portucalensis P10159, a genome-scale metabolic model of Citrobacter portucalensis P10159, version 2.01: 30 reactions and 28 genes.

1. (R)-2,3-Dihydroxy-3-methylpentanoate:NADP+ oxidoreductase, EC 1.1.1.86
   (R)-2,3-Dihydroxy-3-methylpentanoate + NADP+ <-> (R)-3-Hydroxy-3-methyl-2-oxopentanoate + H+ + NADPH  (cytosol)
   Genes: Citrobacter_portucalensis_P10159__.RAST.CDS.2840

2. (S)-2-Aceto-2-hydroxybutanoate isomerase, EC 1.1.1.86, 5.4.99.3
   (S)-2-Aceto-2-hydroxybutanoate <-> (R)-3-Hydroxy-3-methyl-2-oxopentanoate  (cytosol)
   Genes: Citrobacter_portucalensis_P10159__.RAST.CDS.2840

3. acyl-CoA dehydrogenase (Isobutiryl-CoA), EC 1.3.8.1
   2 isobutyryl-CoA(4-) + O2 -> 2 2-Methylprop-2-enoyl-CoA + 2 H2O  (cytosol)
   Genes: Citrobacter_portucalensis_P10159__.RAST.CDS.1825

4. dihydroxy-acid dehydratase (2,3-dihydroxy-3-methylbutanoate), EC 4.2.1.9
   (R)-2,3-Dihydroxy-3-methylbutanoate -> 3-methyl-2-oxobutanoate + H2O  (cytosol)
   Genes: Citrobacter_portucalensis_P10159__.RAST.CDS.2836

5. 3-methyl-2-oxobutanoate synthase, EC 2.3.3.13, 4.1.3.12
   3-Carboxy-3-hydroxy-4-methylpentanoate + CoA + H+ <-> 3-methyl-2-oxobutanoate + Acetyl-CoA + H2O  (cytosol)
   Genes: Citrobacter_portucalensis_P10159__.RAST.CDS.1981

6. Valine Transaminase, EC 2.6.1.42, 2.6.1.6
   2-Oxoglutarate + L-valine <-> 3-methyl-2-oxobutanoate + L-glutamate  (cytosol)
   Genes: Citrobacter_portucalensis_P10159__.RAST.CDS.2835

7. Valine-pyruvate aminotransferase, reversible, EC 2.6.1.66
   Pyruvate + L-valine <-> 3-methyl-2-oxobutanoate + L-alanine  (cytosol)
   Genes: Citrobacter_portucalensis_P10159__.RAST.CDS.2615

8. Isoleucine Transaminase, EC 2.6.1.42
   2-Oxoglutarate + L-isoleucine <-> 3-methyl-2-oxopentanoate + L-glutamate  (cytosol)
   Genes: Citrobacter_portucalensis_P10159__.RAST.CDS.2835

9. 2-oxoisovalerate dehydrogenase (acylating; 3-methyl-2-oxopentanoate), EC 1.2.1.25
   3-methyl-2-oxopentanoate + CoA + NAD+ -> 2-methylbutanoyl-CoA(4-) + CO2 + NADH  (cytosol)

10. (S)-2-methylbutanoyl-CoA:oxygen 2,3-oxidoreductase, EC 1.3.8.1
   2 2-methylbutanoyl-CoA(4-) + O2 -> 2 2-methylcrotonoyl-CoA(4-) + 2 H2O  (cytosol)
   Genes: Citrobacter_portucalensis_P10159__.RAST.CDS.1825

11. Leucine Transaminase, EC 2.6.1.42, 2.6.1.6, 2.6.1.67
   2-Oxoglutarate + L-leucine <-> 4-methyl-2-oxopentanoate + L-glutamate  (cytosol)
   Genes: Citrobacter_portucalensis_P10159__.RAST.CDS.2835

12. 2-oxoisovalerate dehydrogenase (acylating; 4-methyl-2-oxopentaoate), EC 1.2.1.25
   4-methyl-2-oxopentanoate + CoA + NAD+ <-> CO2 + Isovaleryl-CoA + NADH  (cytosol)

13. Dihydroxy-acid dehydratase (2,3-dihydroxy-3-methylpentanoate), EC 4.2.1.9
   (R)-2,3-Dihydroxy-3-methylpentanoate -> 3-methyl-2-oxopentanoate + H2O  (cytosol)
   Genes: Citrobacter_portucalensis_P10159__.RAST.CDS.2836

14. 3 hydroxyisobutyrate dehydrogenase, EC 1.1.1.31
   3-hydroxy-2-methylpropanoate + NAD+ -> 2-methyl-3-oxopropanoate + H+ + NADH  (cytosol)
   Genes: Citrobacter_portucalensis_P10159__.RAST.CDS.4328 or Citrobacter_portucalensis_P10159__.RAST.CDS.2905 or Citrobacter_portucalensis_P10159__.RAST.CDS.386

15. methylmalonate-semialdehyde dehydrogenase, EC 1.2.1.27
   2-methyl-3-oxopropanoate + CoA + NAD+ -> CO2 + NADH + Propanoyl-CoA  (cytosol)
   Genes: Citrobacter_portucalensis_P10159__.RAST.CDS.3964

16. 3-isopropylmalate dehydrogenase (EC 1.1.1.85)
   3-Carboxy-2-hydroxy-4-methylpentanoate + NAD+ <-> 3-Carboxy-4-methyl-2-oxopentanoate + H+ + NADH  (cytosol)
   Genes: Citrobacter_portucalensis_P10159__.RAST.CDS.1982

17. 3-isopropylmalate dehydratase, EC 4.2.1.33
   3-Carboxy-2-hydroxy-4-methylpentanoate <-> 2-Isopropylmaleate + H2O  (cytosol)
   Genes: Citrobacter_portucalensis_P10159__.RAST.CDS.1984 or Citrobacter_portucalensis_P10159__.RAST.CDS.1983 or (Citrobacter_portucalensis_P10159__.RAST.CDS.1983 and Citrobacter_portucalensis_P10159__.RAST.CDS.1984)

18. 2-isopropylmalate hydratase, EC 4.2.1.33
   2-Isopropylmaleate + H2O <-> 3-Carboxy-3-hydroxy-4-methylpentanoate  (cytosol)
   Genes: Citrobacter_portucalensis_P10159__.RAST.CDS.1984 or Citrobacter_portucalensis_P10159__.RAST.CDS.1983 or (Citrobacter_portucalensis_P10159__.RAST.CDS.1984 and Citrobacter_portucalensis_P10159__.RAST.CDS.1983)

19. ketol-acid reductoisomerase (2,3-dihydroxy-3-methylbutanoate), EC 1.1.1.86
   (R)-2,3-Dihydroxy-3-methylbutanoate + NADP+ <-> (S)-2-Acetolactate + H+ + NADPH  (cytosol)
   Genes: Citrobacter_portucalensis_P10159__.RAST.CDS.2840

20. 2-Acetolactate pyruvate-lyase (carboxylating), EC 2.2.1.6
   (S)-2-Acetolactate + Thiamine diphosphate <-> Hydroxy ethyl Thiamin diphosphate + Pyruvate  (cytosol)
   Genes: (Citrobacter_portucalensis_P10159__.RAST.CDS.2761 or Citrobacter_portucalensis_P10159__.RAST.CDS.2834 or Citrobacter_portucalensis_P10159__.RAST.CDS.1978) and (Citrobacter_portucalensis_P10159__.RAST.CDS.2833 or Citrobacter_portucalensis_P10159__.RAST.CDS.1979 or Citrobacter_portucalensis_P10159__.RAST.CDS.2762)

21. (S)-2-Aceto-2-hydroxybutanoate pyruvate-lyase (carboxylating), EC 2.2.1.6
   2-Oxobutanoate + Hydroxy ethyl Thiamin diphosphate <-> (S)-2-Aceto-2-hydroxybutanoate + Thiamine diphosphate  (cytosol)
   Genes: (Citrobacter_portucalensis_P10159__.RAST.CDS.2833 or Citrobacter_portucalensis_P10159__.RAST.CDS.2762 or Citrobacter_portucalensis_P10159__.RAST.CDS.1979) and (Citrobacter_portucalensis_P10159__.RAST.CDS.2834 or Citrobacter_portucalensis_P10159__.RAST.CDS.1978 or Citrobacter_portucalensis_P10159__.RAST.CDS.2761)

22. pyruvatethiamin diphosphate acetaldehydetransferase, EC 2.2.1.6
   H+ + Pyruvate + Thiamine diphosphate -> CO2 + Hydroxy ethyl Thiamin diphosphate  (cytosol)
   Genes: Citrobacter_portucalensis_P10159__.RAST.CDS.4302 or ((Citrobacter_portucalensis_P10159__.RAST.CDS.2762 or Citrobacter_portucalensis_P10159__.RAST.CDS.1979 or Citrobacter_portucalensis_P10159__.RAST.CDS.2833) and (Citrobacter_portucalensis_P10159__.RAST.CDS.1978 or Citrobacter_portucalensis_P10159__.RAST.CDS.2834 or Citrobacter_portucalensis_P10159__.RAST.CDS.2761)) or Citrobacter_portucalensis_P10159__.RAST.CDS.1942

23. Lipoamide synthase, EC 1.2.4.1
   S-Acetyldihydrolipoamide + Thiamine diphosphate -> Hydroxy ethyl Thiamin diphosphate + lipoamide  (cytosol)
   Genes: Citrobacter_portucalensis_P10159__.RAST.CDS.1942

24. (S)-2-Acetolactate isomerase, EC 5.4.99.3, 1.1.1.86
   (S)-2-Acetolactate <-> 2-Oxo-3-hydroxyisovalerate  (cytosol)
   Genes: Citrobacter_portucalensis_P10159__.RAST.CDS.2840

25. ketol-acid reductoisomerase (2,3-dihydroxy-3-methylbutanoate), EC 1.1.1.86
   (R)-2,3-Dihydroxy-3-methylbutanoate + NADP+ <-> 2-Oxo-3-hydroxyisovalerate + H+ + NADPH  (cytosol)
   Genes: Citrobacter_portucalensis_P10159__.RAST.CDS.2840

26. 2-Methylacetyl-CoA thiolase, EC 2.3.1.16
   2-methylacetoacetyl-CoA(4-) + CoA -> Acetyl-CoA + Propanoyl-CoA  (cytosol)
   Genes: Citrobacter_portucalensis_P10159__.RAST.CDS.387 or Citrobacter_portucalensis_P10159__.RAST.CDS.2904 or Citrobacter_portucalensis_P10159__.RAST.CDS.4327

27. Methylmalonyl Coenzyme A Decarboxylase, EC 4.1.1.9
   H+ + (S)-methylmalonyl-CoA(5-) -> CO2 + Propanoyl-CoA  (cytosol)
   Genes: Citrobacter_portucalensis_P10159__.RAST.CDS.3679

28. methylmalonate-semialdehyde dehydrogenase (propanol), EC 1.2.1.27
   CoA + NAD+ + Propanal -> H+ + NADH + Propanoyl-CoA  (cytosol)
   Genes: Citrobacter_portucalensis_P10159__.RAST.CDS.4667

29. methylmalonate-semialdehyde dehydrogenase (malonic semialdehyde), EC 1.2.1.27
   CoA + 3-oxopropanoate + NAD+ -> Acetyl-CoA + CO2 + NADH  (cytosol)
   Genes: Citrobacter_portucalensis_P10159__.RAST.CDS.3964

30. 3-oxoacid CoA-transferase (Succinyl-CoA: acetoacetate), EC 2.8.3.5
   Acetoacetate + Succinyl-CoA -> Acetoacetyl-CoA + Succinate  (cytosol)
   Genes: Citrobacter_portucalensis_P10159__.RAST.CDS.388 or Citrobacter_portucalensis_P10159__.RAST.CDS.389

Genes: Citrobacter_portucalensis_P10159__.RAST.CDS.2840, Citrobacter_portucalensis_P10159__.RAST.CDS.1981, Citrobacter_portucalensis_P10159__.RAST.CDS.2833, Citrobacter_portucalensis_P10159__.RAST.CDS.2762, Citrobacter_portucalensis_P10159__.RAST.CDS.1979, Citrobacter_portucalensis_P10159__.RAST.CDS.2834, Citrobacter_portucalensis_P10159__.RAST.CDS.1978, Citrobacter_portucalensis_P10159__.RAST.CDS.2761, Citrobacter_portucalensis_P10159__.RAST.CDS.4302, Citrobacter_portucalensis_P10159__.RAST.CDS.1942, Citrobacter_portucalensis_P10159__.RAST.CDS.1825, Citrobacter_portucalensis_P10159__.RAST.CDS.2836, Citrobacter_portucalensis_P10159__.RAST.CDS.4328, Citrobacter_portucalensis_P10159__.RAST.CDS.2905, Citrobacter_portucalensis_P10159__.RAST.CDS.386, Citrobacter_portucalensis_P10159__.RAST.CDS.2835, Citrobacter_portucalensis_P10159__.RAST.CDS.1982, Citrobacter_portucalensis_P10159__.RAST.CDS.1984, Citrobacter_portucalensis_P10159__.RAST.CDS.1983, Citrobacter_portucalensis_P10159__.RAST.CDS.387, Citrobacter_portucalensis_P10159__.RAST.CDS.2904, Citrobacter_portucalensis_P10159__.RAST.CDS.4327, Citrobacter_portucalensis_P10159__.RAST.CDS.3679, Citrobacter_portucalensis_P10159__.RAST.CDS.3964, Citrobacter_portucalensis_P10159__.RAST.CDS.4667, Citrobacter_portucalensis_P10159__.RAST.CDS.388, Citrobacter_portucalensis_P10159__.RAST.CDS.389, Citrobacter_portucalensis_P10159__.RAST.CDS.2615

Subsystem: Valine, leucine, and isoleucine metabolism